Gut microbiome atlas model msp_1189: Glutathione metabolism
Organism: unclassified Clostridiales 2 (metagenomic species pangenome msp_1189)
4 reactions.
The model file names no subsystems; reactions are grouped by the subsystem or pathway that their identifiers have in BiGG, VMH, KEGG or MetaCyc, so a group may be only a fragment of its pathway.

reaction | equation | compartment | EC | gene rule | PMID
rxn00350: glutathione hydralase (periplasmic) | H2O + GSH <-> L-Glutamate + Cys-Gly | cytosol | 2.3.2.2, 3.4.11.4 | - | -
rxn00650: membrane alanyl aminopeptidase | H2O + Cys-Gly <-> Glycine + L-Cysteine | cytosol | 3.4.11.2, 3.4.11.1, 3.4.11.23, 3.4.13.3 | - | -
rxn12053: 2'-deoxyribonucleoside-diphosphate:tryparedoxin-disulfide | H2O + 2'-Deoxyribonucleoside diphosphate + Tryparedoxin disulfide -> 2 H+ + Ribonucleoside diphosphate + Tryparedoxin | cytosol | 1.17.4.1 | - | -
rxn12054: 2'-deoxyribonucleoside-diphosphate:trypanothione-disulfide | TSH + Ribonucleoside diphosphate -> H2O + TSST + 2'-Deoxyribonucleoside diphosphate | cytosol | 1.17.4.1 | - | -